Organism: Halobacteriovorax marinus SJ. Proteins placed by automatic annotation (unreviewed entries).

Member: apolipoprotein N-acyltransferase (EC 2.3.1.269). Genes: lnt (BMS_0617, E1X553)
  N-terminal S-1,2-diacyl-sn-glyceryl-L-cysteinyl-[lipoprotein] + a glycerophospholipid = N-acyl-S-1,2-diacyl-sn-glyceryl-L-cysteinyl-[lipoprotein] + a 2-acyl-sn-glycero-3-phospholipid + H(+) [RHEA:48228]

Pathway: lipoprotein biosynthesis (N-acyl transfer) (protein modification) in Halobacteriovorax marinus SJ.
